# Photosynthesis > photorespiration > glycine decarboxylase complex > aminomethyltransferase component T-protein

Organism: Solanum lycopersicum
Source: MapMan bin assignment (MapMan store resource 539)

Genes assigned to this bin (1):
- LOC101249137 (aminomethyltransferase, mitochondrial)

Identifier: 1.3.4.2
Parent bin: Photosynthesis > photorespiration > glycine decarboxylase complex
